Organism: Homo sapiens

Components:
DDX51 (ATP-dependent RNA helicase DDX51, UniProt Q8N8A6)
DDX52 (Probable ATP-dependent RNA helicase DDX52, UniProt Q9Y2R4)

hu.MAP: huMAP3_01512.1
Evidence: machine learning method evidence used in automatic assertion (ECO:0008004)

Complex: Predicted complex DDX51-DDX52
Complex Portal accession: CPX-23751